DTDP-L-rhamnose biosynthesis in Metabacillus mangrovi

Class: Carbohydrate biosynthesis. Proteins placed by automatic annotation (unreviewed entries).

Other members. Genes: GKZ89_01395 (A0A7X2S2G5), GKZ89_19330 (A0A7X2S8N9)
